# Cellular respiration > oxidative phosphorylation > NADH dehydrogenase complex > proton translocation (module P) > ND6/NQO10 component

Organism: Arabidopsis thaliana
Source: MapMan bin assignment (Mercator4 X4, Ensembl Plants 39)

Genes assigned to this bin (1):
- YP_009243675

Identifier: 2.4.1.3.7
Parent bin: Cellular respiration > oxidative phosphorylation > NADH dehydrogenase complex > proton translocation (module P)
